RGL2: predicted functional interactions
Reactome functional interaction network. Organism: Homo sapiens.

RGL2 has a predicted functional interaction (classifier score) with RALA (0.91).